Protein homeostasis > ubiquitin-proteasome system > N-degron pathways > Arg/N-degron pathway
Brassica rapa, MapMan bin assignment (PLAZA 5.0)

Identifier: 19.2.1.2
Parent bin: Protein homeostasis > ubiquitin-proteasome system > N-degron pathways
Child terms with annotated genes: Protein homeostasis > ubiquitin-proteasome system > N-degron pathways > Arg/N-degron pathway > N-terminal modification (11); Protein homeostasis > ubiquitin-proteasome system > N-degron pathways > Arg/N-degron pathway > Arg/N-recognin activities (5)

Protein homeostasis > ubiquitin-proteasome system > N-degron pathways > Arg/N-degron pathway > N-terminal modification (11):
BraA03t10017Z, BraA03t11558Z, BraA04t15973Z, BraA04t16921Z, BraA05t19326Z, BraA05t19431Z, BraA05t22598Z, BraA06t24579Z, BraA09t40564Z, BraA10t44436Z, BraA10t45107Z

Protein homeostasis > ubiquitin-proteasome system > N-degron pathways > Arg/N-degron pathway > Arg/N-recognin activities (5):
BraA07t28528Z, BraA03t09453Z, BraA02t04715Z, BraA10t45363Z, BraA03t13524Z
